Aromatic amino acid biosynthesis in Thermotoga maritima MSB8

Genome GCF_000008545.1 (Thermotogota); 18 of 23 orthologous groups present.

- AroGA, 3-deoxy-D-arabino-heptulosonate 7-phosphate (DAHP) synthase (COG2876; EC 2.5.1.54): TM_RS01750 (WP_004083125.1, 338 aa)
  D-erythrose 4-phosphate + phosphoenolpyruvate + H2O = 7-phospho-2-dehydro-3-deoxy-D-arabino-heptonate + phosphate
- AroB, 3-dehydroquinate synthetase (COG0337; EC 4.2.3.4): TM_RS01775 (WP_004083135.1, 492 aa)
  7-phospho-2-dehydro-3-deoxy-D-arabino-heptonate = 3-dehydroquinate + phosphate
- AroQ, 3-dehydroquinate dehydratase (COG0757; EC 4.2.1.10): TM_RS01780 (WP_004083137.1, 144 aa)
  3-dehydroquinate = 3-dehydroshikimate + H2O
- AroE, Shikimate 5-dehydrogenase (COG0169; EC 1.1.1.25): TM_RS01765 (WP_004083132.1, 253 aa)
  shikimate + NADP(+) = 3-dehydroshikimate + NADPH + H(+)
- AroK, Shikimate kinase (COG0703; EC 2.7.1.71): TM_RS01775 (WP_004083135.1, 492 aa)
  shikimate + ATP = 3-phosphoshikimate + ADP + H(+)
- AroA, 5-enolpyruvylshikimate-3-phosphate synthase (COG0128; EC 2.5.1.19): TM_RS01760 (WP_004083129.1, 421 aa)
  3-phosphoshikimate + phosphoenolpyruvate = 5-O-(1-carboxyvinyl)-3-phosphoshikimate + phosphate
- AroC, Chorismate synthase (COG0082; EC 4.2.3.5): TM_RS01770 (WP_004083133.1, 376 aa)
  5-O-(1-carboxyvinyl)-3-phosphoshikimate = chorismate + phosphate
- PheA, Chorismate mutase (COG1605; EC 5.4.99.5): TM_RS00750 (WP_004082770.1, 552 aa)
  chorismate = prephenate
- PheA2, Prephenate dehydratase (COG0077; EC 4.2.1.51): TM_RS00750 (WP_004082770.1, 552 aa)
  prephenate + H(+) = 3-phenylpyruvate + CO2 + H2O
- TyrA, Prephenate dehydrogenase (COG0287; EC 1.3.1.12): TM_RS01755 (WP_004083127.1, 253 aa)
  prephenate + NAD(+) = 3-(4-hydroxyphenyl)pyruvate + CO2 + NADH
- TrpE, Anthranilate/para-aminobenzoate synthases component I (COG0147): TM_RS00685 (WP_004082742.1, 457 aa)
- PabA, Anthranilate/para-aminobenzoate synthase component II (glutamine amidotransferase) (COG0512): TM_RS00680 (WP_024103750.1, 543 aa)
- TrpD, Anthranilate phosphoribosyltransferase glycosyltransferase domain (COG0547; EC 2.4.2.18): TM_RS00680 (WP_024103750.1, 543 aa)
  N-(5-phospho-beta-D-ribosyl)anthranilate + diphosphate = 5-phospho-alpha-D-ribose 1-diphosphate + anthranilate
- TrpF, Phosphoribosylanthranilate isomerase (COG0135; EC 5.3.1.24): TM_RS00670 (WP_004082737.1, 205 aa)
  N-(5-phospho-beta-D-ribosyl)anthranilate = 1-(2-carboxyphenylamino)-1-deoxy-D-ribulose 5-phosphate
- TrpC, Indole-3-glycerol phosphate synthase (COG0134; EC 4.1.1.48): TM_RS00675 (WP_015646085.1, 252 aa)
  1-(2-carboxyphenylamino)-1-deoxy-D-ribulose 5-phosphate + H(+) = (1S,2R)-1-C-(indol-3-yl)glycerol 3-phosphate + CO2 + H2O
- TrpA, Tryptophan synthase alpha chain (COG0159; EC 4.2.1.20): TM_RS00660 (WP_004082732.1, 239 aa)
  (1S,2R)-1-C-(indol-3-yl)glycerol 3-phosphate + L-serine = D-glyceraldehyde 3-phosphate + L-tryptophan + H2O
- TrpB, Tryptophan synthase beta chain (COG0133; EC 4.2.1.20): TM_RS00665 (WP_004082734.1, 389 aa)
  (1S,2R)-1-C-(indol-3-yl)glycerol 3-phosphate + L-serine = D-glyceraldehyde 3-phosphate + L-tryptophan + H2O
- TrpB2, Predicted alternative tryptophan synthase beta-subunit (paralog of TrpB) (COG1350; EC 4.2.1.20): TM_RS02775 (WP_004081366.1, 422 aa)
  (1S,2R)-1-C-(indol-3-yl)glycerol 3-phosphate + L-serine = D-glyceraldehyde 3-phosphate + L-tryptophan + H2O
Not found in this genome: AroG1 (COG0722), AroG2 (COG3200), AroD (COG0710), AroK2 (COG1685), AroH (COG4401)
